Organism: Hymenobacter luteus. Proteins placed by automatic annotation (unreviewed entries).

Sub-pathway: 7,8-diaminononanoate from 8-amino-7-oxononanoate (SAM route)
Step 1 of 1: adenosylmethionine--8-amino-7-oxononanoate transaminase (EC 2.6.1.62). Genes: bioA (HNQ93_001510, A0A7W9T0N4)
  (8S)-8-amino-7-oxononanoate + S-adenosyl-L-methionine = S-adenosyl-4-methylsulfanyl-2-oxobutanoate + (7R,8S)-7,8-diammoniononanoate [RHEA:16861]

Sub-pathway: biotin from 7,8-diaminononanoate
Step 1 of 2: dethiobiotin synthase (EC 6.3.3.3). Genes: bioD (HNQ93_001509, A0A7W9T062)
  (7R,8S)-7,8-diammoniononanoate + CO2 + ATP = (4R,5S)-dethiobiotin + ADP + phosphate + 3 H(+) [RHEA:15805]
  (7R,8S)-8-amino-7-(carboxyamino)nonanoate + ATP = (4R,5S)-dethiobiotin + ADP + phosphate + H(+) [RHEA:63684]
Step 2 of 2: biotin synthase (EC 2.8.1.6). Genes: bioB (HNQ93_001506, A0A7W9SZD4)
  (4R,5S)-dethiobiotin + (sulfur carrier)-SH + 2 reduced [2Fe-2S]-[ferredoxin] + 2 S-adenosyl-L-methionine = (sulfur carrier)-H + biotin + 2 5'-deoxyadenosine + 2 L-methionine + 2 oxidized [2Fe-2S]-[ferredoxin] [RHEA:22060]

Pathway: biotin biosynthesis (cofactor biosynthesis) in Hymenobacter luteus.
